# RNA biosynthesis > transcriptional regulation > transcription factor (PLATZ)

Organism: Salvia bowleyana
Source: MapMan bin assignment (PLAZA 5.0)

Genes assigned to this bin (12):
SalBow5G0576, SalBow5G3996, SalBow5G4103, SalBow5G0089, SalBow6G1448, SalBow3G3844, SalBow3G2388, SalBow2G1812, SalBow1G3571, SalBow2G1717, SalBow7G2127, SalBow8G1110

Identifier: 15.5.41
Parent bin: RNA biosynthesis > transcriptional regulation
